Organism: Thermoclostridium stercorarium subsp. stercorarium DSM 8532. Proteins placed by automatic annotation (unreviewed entries).

Sub-pathway: (4-hydroxyphenyl)pyruvate from prephenate (NAD(+) route)
Step 1 of 1: prephenate dehydrogenase (EC 1.3.1.12). Genes: tyrA (Cst_c23200, L7VM39)
  prephenate + NAD(+) = 3-(4-hydroxyphenyl)pyruvate + CO2 + NADH [RHEA:13869]

Pathway: L-tyrosine biosynthesis (amino-acid biosynthesis) in Thermoclostridium stercorarium subsp. stercorarium DSM 8532.
